Organism: Kluyveromyces dobzhanskii CBS 2104. Proteins placed by automatic annotation (unreviewed entries).

Sub-pathway: D-ribose 5-phosphate from D-ribulose 5-phosphate (non-oxidative stage)
Step 1 of 1: ribose-5-phosphate isomerase (EC 5.3.1.6). Genes: KLDO_g3685 (A0A0A8LB81)
  aldehydo-D-ribose 5-phosphate = D-ribulose 5-phosphate [RHEA:14657]

Sub-pathway: D-glyceraldehyde 3-phosphate and beta-D-fructose 6-phosphate from D-ribose 5-phosphate and D-xylulose 5-phosphate (non-oxidative stage)
Step 2 of 3: transaldolase (EC 2.2.1.2). Genes: KLDO_g2764 (A0A0A8L603)
  D-sedoheptulose 7-phosphate + D-glyceraldehyde 3-phosphate = D-erythrose 4-phosphate + beta-D-fructose 6-phosphate [RHEA:17053]

Sub-pathway: D-ribulose 5-phosphate from D-glucose 6-phosphate (oxidative stage)
Step 1 of 3: glucose-6-phosphate dehydrogenase (NADP(+)) (EC 1.1.1.49); glucose-6-phosphate dehydrogenase [NAD(P)(+)] (EC 1.1.1.363). Genes: KLDO_g2396 (A0A0A8L4W9)
  D-glucose 6-phosphate + NADP(+) = 6-phospho-D-glucono-1,5-lactone + NADPH + H(+) [RHEA:15841]
Step 3 of 3: phosphogluconate dehydrogenase (NADP(+)-dependent, decarboxylating) (EC 1.1.1.44). Genes: KLDO_g261 (A0A0A8L0Z7)
  6-phospho-D-gluconate + NADP(+) = D-ribulose 5-phosphate + CO2 + NADPH [RHEA:10116]

Sub-pathway: D-xylulose 5-phosphate from D-ribulose 5-phosphate (non-oxidative stage)
Step 1 of 1: ribulose-phosphate 3-epimerase (EC 5.1.3.1). Genes: KLDO_g3009 (A0A0A8L9J5)
  D-ribulose 5-phosphate = D-xylulose 5-phosphate [RHEA:13677]

Pathway: pentose phosphate pathway (carbohydrate degradation) in Kluyveromyces dobzhanskii CBS 2104.
